Organism: Phyllostachys edulis
Source: MapMan bin assignment (PLAZA 5.0)

Synthetase (12):
PH02Gene36990 PH02Gene13133 PH02Gene35070 PH02Gene08070 PH02Gene35072 PH02Gene19596 PH02Gene08020 PH02Gene28534 PH02Gene35833 PH02Gene42142 PH02Gene44791 PH02Gene04324

Homocysteine hydrolase (3):
PH02Gene07645, PH02Gene39099, PH02Gene43588

MapMan bin: Coenzyme metabolism > S-adenosyl methionine (SAM) cycle
Identifier: 7.3
Parent bin: Coenzyme metabolism
Child terms with annotated genes: Coenzyme metabolism > S-adenosyl methionine (SAM) cycle > S-adenosyl methionine synthetase (12); Coenzyme metabolism > S-adenosyl methionine (SAM) cycle > S-adenosyl homocysteine hydrolase (3)
